Methionine Metabolism in Hahella chejuensis KCTC 2396
Subsystem of EMBL GEMs Hahella chejuensis KCTC 2396, a genome-scale metabolic model of Hahella chejuensis KCTC 2396. It holds 15 reactions and 14 genes.
The model file names no subsystems; reactions are grouped by the subsystem or pathway that their identifiers have in BiGG, VMH, KEGG or MetaCyc, so a group may be only a fragment of its pathway.

- Acetyl-CoA + L-Homoserine <-> CoA + O Acetyl L homoserine in the cytosol. Homoserine O trans acetylase (EC 2.3.1.31), encoded by WP_011400058.1 and WP_011400059.1.
- Hydrogen sulfide + O Acetyl L homoserine -> Acetate + H+ + L-Homocysteine in the cytosol. O acetylhomoserine  thiol  lyase (EC 2.5.1.49), encoded by WP_011398179.1.
- S-Adenosyl-L-homocysteine + H2O <-> Adenosine + L-Homocysteine in the cytosol. Adenosylhomocysteinase (EC 3.3.1.1), encoded by WP_011395463.1 or WP_083769839.1.
- L-Homocysteine + L-Serine -> L-Cystathionine + H2O in the cytosol. Cystathionine beta synthase (EC 4.2.1.22), encoded by WP_011397499.1.
- L-Cystathionine + H2O -> L-Homocysteine + Ammonium + Pyruvate in the cytosol. Cystathionine b-lyase (EC 4.4.1.8), no gene assigned.
- 5-Methyltetrahydrofolate + L-Homocysteine -> H+ + L-Methionine + 5,6,7,8-Tetrahydrofolate in the cytosol. Methionine synthase (EC 2.1.1.13), encoded by WP_011395125.1 or WP_011396412.1.
- ATP + H2O + L-Methionine -> S-Adenosyl-L-methionine + Phosphate + Diphosphate in the cytosol. Methionine adenosyltransferase (EC 2.5.1.6), encoded by WP_011395464.1.
- S-Adenosyl-L-methionine + Cytosine <-> S-Adenosyl-L-homocysteine + H+ + 5-Methylcytosine in the cytosol. Cytosine 5 methyltransferase (EC 2.1.1.37), no gene assigned.
- H2O + L-Methionine -> 2-Oxobutanoate + Ammonium + Methanethiol in the cytosol. Methionine g lyase (EC 4.4.1.11), encoded by WP_011396319.1.
- Hydrogen peroxide + L-Methionine -> H2O + L-Methionine Sulfoxide in the cytosol. Methionine oxidation (spontaneous), spontaneous (no gene).
- L-Methionine Sulfoxide + Reduced thioredoxin -> H2O + L-Methionine + Oxidized thioredoxin in the cytosol. L-methionine-S-oxide reductase (EC 1.8.4.14), encoded by (WP_011394274.1 and WP_011396138.1) or (WP_011396138.1 and WP_011400244.1).
- Hydrogen peroxide + L-Methionine -> H2O + L-methionine-R-sulfoxide in the cytosol. Methionine oxidation 2 (spontaneous), spontaneous (no gene).
- L-methionine-R-sulfoxide + Reduced thioredoxin -> H2O + L-Methionine + Oxidized thioredoxin in the cytosol. L-methionine-R-sulfoxide reductase (EC 1.8.4.14), encoded by WP_011396194.1 or (WP_011394274.1 and WP_011396194.1) or (WP_011396194.1 and WP_011400244.1).
- 5-Methyltetrahydrofolate + L-Homocysteine -> L-Methionine + 5,6,7,8-Tetrahydrofolate in the cytosol. METS (EC 2.1.1.13), encoded by WP_011395125.1 or WP_011396412.1.
- L-Homoserine + Succinyl-CoA -> CoA + O-Succinyl-L-homoserine in the cytosol. Homoserine O-succinyltransferase (EC 2.3.1.46), no gene assigned.